MapMan bin: Chromatin organisation > DNA methylation > ROS1-mediated DNA demethylation > ROS1-recruitment complex > transposon-derived factor HDP1
Species: Avicennia marina
Database: MapMan bin assignment (PLAZA 5.0)
Identifier: 12.5.3.2.4
Parent bin: Chromatin organisation > DNA methylation > ROS1-mediated DNA demethylation > ROS1-recruitment complex

Genes assigned to this bin (1):
- MSTRG.9162
